Pathway: Bacterial secretion system - Paracoccus aerodenitrificans
KEGG pathway paez03070
Organism: Paracoccus aerodenitrificans (Prokaryotes > Bacteria > Alphaproteobacteria > Paracoccus)
Derived from the reference map by orthology, which does not show that the pathway is active here.
Class: Environmental Information Processing > Membrane transport

Genes
  PAE61_06560: TolC family outer membrane protein [K12340]
  secD (PAE61_12460): protein translocase subunit SecD [K03072]
  secF (PAE61_12455): protein translocase subunit SecF [K03074]
  secE (PAE61_12265): preprotein translocase subunit SecE [K03073]
  secG (PAE61_13300): preprotein translocase subunit SecG [K03075]
  secY (PAE61_05860): preprotein translocase subunit SecY [K03076]
  yajC (PAE61_12465): preprotein translocase subunit YajC [K03210]
  yidC (PAE61_05645): membrane protein insertase YidC [K03217]
  secA (PAE61_01890): preprotein translocase subunit SecA [K03070; EC 7.4.2.8]
  ftsY (PAE61_11020): signal recognition particle-docking protein FtsY [K03110]
  secB (PAE61_15950): protein-export chaperone SecB [K03071]
  ffh (PAE61_07240): signal recognition particle protein [K03106; EC 3.6.5.4]
  PAE61_01575: twin-arginine translocase TatA/TatE family subunit [K03116]
  tatB (PAE61_01580): Sec-independent protein translocase protein TatB [K03117]
  tatC (PAE61_01585): twin-arginine translocase subunit TatC [K03118]
  PAE61_00430: conjugal transfer protein TraF [K03200]
  PAE61_00420: TrbG/VirB9 family P-type conjugative transfer protein [K03204]
  PAE61_00395: type IV secretion system protein [K03201]
  PAE61_00425: type IV secretion system protein [K03203]
  PAE61_00415: TrbI/VirB10 family protein [K03195]
  PAE61_00410: ATPase, T2SS/T4P/T4SS family [K03196; EC 7.4.2.8]
  PAE61_00250: type IV secretory system conjugative DNA transfer family protein [K03205; EC 7.4.2.8]
